# RNA biosynthesis > DNA-dependent RNA polymerase (Pol) complexes > Pol I-V shared regulatory components > subunit 11

Organism: Marchantia polymorpha
Source: MapMan bin assignment (PLAZA 5.0)

Genes assigned to this bin (3):
- Mapoly0064s0055
- Mapoly0064s0065
- Mapoly0079s0034

Identifier: 15.1.6.9
Parent bin: RNA biosynthesis > DNA-dependent RNA polymerase (Pol) complexes > Pol I-V shared regulatory components
